EFS: predicted functional interactions
Reactome functional interaction network. Organism: Homo sapiens.

EFS has a predicted functional interaction (classifier score) with CRK (0.90), FYN (0.90), PLCG1 (0.90), SRC (0.93).